One subsystem of EMBL GEMs Nocardia jiangxiensis NBRC 101359, a genome-scale metabolic model of Nocardia jiangxiensis NBRC 101359: 15 reactions and 26 genes.
The model file names no subsystems; reactions are grouped by the subsystem or pathway that their identifiers have in BiGG, VMH, KEGG or MetaCyc, so a group may be only a fragment of its pathway.

reaction | equation | compartment | EC | gene rule | PMID
Acetate kinase | Acetate + ATP ⇌ Acetyl phosphate + ADP | cytosol | 2.7.2.15 | WP_040828629.1 | -
Phosphotransacetylase | Acetyl-CoA + Phosphate ⇌ Acetyl phosphate + CoA | cytosol | 2.3.1.8 | WP_040828606.1 | -
Acetyl-CoA synthetase | Acetate + ATP + CoA → Acetyl-CoA + AMP + Diphosphate | cytosol | 6.2.1.1 | WP_040817884.1 or WP_040831408.1 or WP_085997647.1 | -
Acetaldehyde dehydrogenase (acetylating) | Acetaldehyde + CoA + NAD+ ⇌ Acetyl-CoA + H+ + NADH | cytosol | 1.2.1.10 | WP_040820932.1 or WP_040831217.1 or WP_051193739.1 | -
Acetaldehyde dehydrogenase | Acetyl-CoA + 2 H+ + 2 NADH → CoA + Ethanol + 2 NAD+ | cytosol | - | WP_040831217.1 | -
Alcohol dehydrogenase (ethanol) | Ethanol + NAD+ ⇌ Acetaldehyde + H+ + NADH | cytosol | 1.1.1.71 | WP_040822753.1 or WP_040822972.1 or WP_040823312.1 or WP_040827231.1 or WP_040827631.1 or WP_040831217.1 or WP_040832623.1 or WP_085997684.1 | -
Alcohol dehydrogenase  reverse rxn  acetaldehyde   ethanol | Acetaldehyde + H+ + NADH → Ethanol + NAD+ | cytosol | 1.1.1.71 | WP_040823312.1 or WP_040827631.1 or WP_040831217.1 or WP_085997684.1 | -
Aldose reductase (acetol) | Acetol + H+ + NADPH → (S)-Propane-1,2-diol + NADP+ | cytosol | - | WP_051192894.1 | -
(S)-Malate:(acceptor) oxidoreductase | FAD + L-Malate → FADH2 + Oxaloacetate | cytosol | 1.1.5.4 | WP_040825822.1 | -
Oxaloacetate decarboxylase | H+ + Oxaloacetate → CO2 + Pyruvate | cytosol | 4.1.1.3 | WP_040832533.1 | -
D-lactate dehydrogenase | D-Lactate + NAD+ ⇌ H+ + NADH + Pyruvate | cytosol | 1.1.1.28 | WP_083895530.1 | -
Pyruvate flavodoxin oxidoreductase | CoA + H+ + Pyruvate + Flavodoxin (oxidized) - obsolete → Acetyl-CoA + CO2 + Flavodoxin (reduced) - obsolete | cytosol | 1.2.7.-, 1.2.7.1 | WP_040818350.1 and WP_051193395.1 | -
Pyruvate decarboxylase | H+ + Pyruvate → Acetaldehyde + CO2 | cytosol | 4.1.1.1 | WP_040825728.1 or WP_040831050.1 | -
D-Lactaldehyde NAD+ oxidoreductase (glutathione-formylating) | Reduced glutathione + D-Lactaldehyde + NAD+ ⇌ H+ + (R)-S-Lactoylglutathione + NADH | cytosol | - | WP_040822753.1 or WP_040822972.1 or WP_040829889.1 or WP_040831907.1 | -
L LACD | L-Lactate + 2 Ferricytochrome c → Pyruvate + 2 Ferrocytochrome c C42H53FeN8O6S2 | cytosol | - | WP_040831568.1 | -

Subsystem: Pyruvate metabolism